Chromatin organisation > nucleosome remodeling > SWI/SNF chromatin remodeling complexes > core modules > component SWP73
Schrenkiella parvula, MapMan bin assignment (PLAZA 5.0)

Identifier: 12.4.1.1.3
Parent bin: Chromatin organisation > nucleosome remodeling > SWI/SNF chromatin remodeling complexes > core modules

Genes assigned to this bin (2):
- Sp6g29850
- SpUn0049_0050
